Lipid metabolism > fatty acid biosynthesis > plastidial fatty acid synthase (ptFAS) system > ketoacyl-ACP reductase (KAR)
Oryza sativa ssp. indica, MapMan bin assignment (PLAZA 5.0)

Identifier: 5.1.4.4
Parent bin: Lipid metabolism > fatty acid biosynthesis > plastidial fatty acid synthase (ptFAS) system

Genes assigned to this bin (2):
- OsR498G0203882200.01
- OsR498G1221198900.01
